MapMan bin: Protein biosynthesis > ribosome biogenesis > large ribosomal subunit (LSU) > LSU proteome > component RPL3
Species: Acer truncatum
Database: MapMan bin assignment (PLAZA 5.0)
Identifier: 17.1.2.1.1
Parent bin: Protein biosynthesis > ribosome biogenesis > large ribosomal subunit (LSU) > LSU proteome

Genes assigned to this bin (3):
- Atru.chr1.865
- Atru.chr13.2067
- Atru.chr6.520
